Type IV secretion system in Actibacterium EMB200-NS6

Genome GCF_001305615.1 (Alphaproteobacteria); 13 of 18 orthologous groups present.

- VirB2, Type IV secretion/DNA transfer system pilin VirB2/TrbC (COG3838): TQ29_RS07235 (WP_054538611.1, 110 aa), TQ29_RS19445 (WP_054540759.1, 96 aa)
- VirB3, Type IV secretion system core protein VirB3 (COG3702): TQ29_RS18570 (WP_054540611.1, 92 aa), TQ29_RS18975 (WP_009808059.1, 92 aa)
- VirB4, Type IV secretion system ATPase VirB4 (COG3451): TQ29_RS07245 (WP_054538613.1, 831 aa), TQ29_RS18575 (WP_054540612.1, 787 aa), TQ29_RS18970 (WP_054540684.1, 791 aa), TQ29_RS19455 (WP_054540760.1, 794 aa), TQ29_RS20080 (WP_054540818.1, 791 aa)
- VirB6, Type IV secretion/DNA transfer system core protein VirB6, VirB6//TrbL family (COG3704): TQ29_RS18925 (WP_054540676.1, 358 aa), TQ29_RS19500 (WP_054540767.1, 341 aa), TQ29_RS20125 (WP_054540825.1, 358 aa)
- VirB8, Type IV secretion/DNA transfer system core protein VirB8 (COG3736): TQ29_RS18590 (WP_043755065.1, 217 aa), TQ29_RS18955 (WP_054540682.1, 217 aa), TQ29_RS19475 (WP_054540833.1, 215 aa), TQ29_RS20095 (WP_054540820.1, 217 aa)
- VirB9, Type IV secretion/DNA transfer system protein VirB9/TraO/TrbG/CagX (COG3504): TQ29_RS07270 (WP_054538618.1, 324 aa), TQ29_RS18595 (WP_173585992.1, 228 aa), TQ29_RS18950 (WP_054540681.1, 231 aa), TQ29_RS19480 (WP_157445680.1, 233 aa), TQ29_RS20100 (WP_054540821.1, 231 aa)
- VirB10, Type IV secretion/DNA transfer system protein VirB10/TraF (COG2948): TQ29_RS07275 (WP_054538619.1, 378 aa), TQ29_RS18600 (WP_043755071.1, 459 aa), TQ29_RS18945 (WP_054540680.1, 459 aa), TQ29_RS19485 (WP_054540764.1, 441 aa), TQ29_RS20105 (WP_054540822.1, 459 aa)
- VirD2, Type IV secretion/DNA transfer system DNA endonuclease (relaxase) VirD2 (COG3843): TQ29_RS07145 (WP_054538598.1, 588 aa)
- VirD4, Type IV secretion/DNA transfer system ATPase VirD4/TraG/TraD (COG3505): TQ29_RS07150 (WP_054538599.1, 662 aa), TQ29_RS14405 (WP_054539720.1, 535 aa), TQ29_RS17765 (WP_054540512.1, 666 aa), TQ29_RS18740 (WP_054540640.1, 666 aa), TQ29_RS19530 (WP_235974534.1, 189 aa), TQ29_RS20140 (WP_054540828.1, 666 aa)
- TraF, Type IV secretion/DNA transfer system protease TraF (COG4959): TQ29_RS07130 (WP_082386568.1, 195 aa)
- TrbD, Type IV secretion/DNA transfer system protein TrbD, VirB3/TrbD family (COG5268): TQ29_RS07240 (WP_054538612.1, 97 aa)
- TrbF, Type IV secretion/DNA transfer system protein TrbF, VirB8/TrbF family (COG3701): TQ29_RS07265 (WP_054538617.1, 229 aa)
- TrbL, Type IV secretion/DNA transfer system protein TrbL, VirB6//TrbL family (COG3846): TQ29_RS07260 (WP_054538616.1, 449 aa)
Not found in this genome: VirB1 (COG6031), VirB5 (COG6032), VirB7 (COG6033), VirB11 (COG0630), VirJ (COG3946)
